Organism: Spirodela polyrhiza
Source: MapMan bin assignment (MapMan store resource 545)

Genes assigned to this bin (1):
- spipo12g0011400

MapMan bin: RNA processing > pre-RNA splicing > U2-type-intron-specific major spliceosome > U4/U6 small nuclear ribonucleoprotein particle (snRNP) > protein factor (PRPF31)
Identifier: 16.1.1.3.3
Parent bin: RNA processing > pre-RNA splicing > U2-type-intron-specific major spliceosome > U4/U6 small nuclear ribonucleoprotein particle (snRNP)
